Pathway: Terpenoid backbone biosynthesis - Pseudomonas multiresinivorans
KEGG pathway pmui00900
Organism: Pseudomonas multiresinivorans (Prokaryotes > Bacteria > other Gammaproteobacteria > Pseudomonas)
Projected from a reference pathway through KEGG orthologs, so not all of it need apply to this organism.
Class: Metabolism > Metabolism of terpenoids and polyketides

C5 isoprenoid biosynthesis, non-mevalonate pathway (module M00096, complete in this genome):
Step 1: D-Glyceraldehyde 3-phosphate + Pyruvate <=> 1-Deoxy-D-xylulose 5-phosphate. Pyruvate + D-Glyceraldehyde 3-phosphate <=> 1-Deoxy-D-xylulose 5-phosphate + CO2 (R05636, EC 2.2.1.7). Catalysed by 1-deoxy-D-xylulose-5-phosphate synthase: dxs (G4G71_28430).
Step 2: 1-Deoxy-D-xylulose 5-phosphate => 2-C-Methyl-D-erythritol 4-phosphate. 2-C-Methyl-D-erythritol 4-phosphate + NADP+ <=> 1-Deoxy-D-xylulose 5-phosphate + NADPH + H+ (R05688, EC 1.1.1.267). Catalysed by 1-deoxy-D-xylulose-5-phosphate reductoisomerase: G4G71_24665.
Step 3: 2-C-Methyl-D-erythritol 4-phosphate => 4-(Cytidine 5'-diphospho)-2-C-methyl-D-erythritol. 2-C-Methyl-D-erythritol 4-phosphate + CTP <=> 4-(Cytidine 5'-diphospho)-2-C-methyl-D-erythritol + Diphosphate (R05633, EC 2.7.7.60). Catalysed by 2-C-methyl-D-erythritol 4-phosphate cytidylyltransferase: ispD (G4G71_24585).
Step 4: 4-(Cytidine 5'-diphospho)-2-C-methyl-D-erythritol => 2-Phospho-4-(cytidine 5'-diphospho)-2-C-methyl-D-erythritol. 4-(Cytidine 5'-diphospho)-2-C-methyl-D-erythritol + ATP <=> 2-Phospho-4-(cytidine 5'-diphospho)-2-C-methyl-D-erythritol + ADP (R05634, EC 2.7.1.148). Catalysed by 4-diphosphocytidyl-2-C-methyl-D-erythritol kinase: ispE (G4G71_07880).
Step 5: 2-Phospho-4-(cytidine 5'-diphospho)-2-C-methyl-D-erythritol => 2-C-Methyl-D-erythritol 2,4-cyclodiphosphate. 2-Phospho-4-(cytidine 5'-diphospho)-2-C-methyl-D-erythritol <=> 2-C-Methyl-D-erythritol 2,4-cyclodiphosphate + CMP (R05637, EC 4.6.1.12). Catalysed by 2-C-methyl-D-erythritol 2,4-cyclodiphosphate synthase: ispF (G4G71_24555).
Step 6: 2-C-Methyl-D-erythritol 2,4-cyclodiphosphate => 1-Hydroxy-2-methyl-2-butenyl 4-diphosphate. 2-C-Methyl-D-erythritol 2,4-cyclodiphosphate + 2 Reduced ferredoxin <=> 1-Hydroxy-2-methyl-2-butenyl 4-diphosphate + H2O + 2 Oxidized ferredoxin (R08689, EC 1.17.7.1). Catalysed by (E)-4-hydroxy-3-methylbut-2-enyl-diphosphate synthase: ispG (G4G71_09430). Alternatively: 1-Hydroxy-2-methyl-2-butenyl 4-diphosphate + H2O + Oxidized flavodoxin <=> 2-C-Methyl-D-erythritol 2,4-cyclodiphosphate + Reduced flavodoxin (R10859, EC 1.17.7.3). Catalysed by (E)-4-hydroxy-3-methylbut-2-enyl-diphosphate synthase: ispG.
Step 7: 1-Hydroxy-2-methyl-2-butenyl 4-diphosphate => Isopentenyl diphosphate. 1-Hydroxy-2-methyl-2-butenyl 4-diphosphate + 2 Reduced ferredoxin + 2 H+ <=> Isopentenyl diphosphate + 2 Oxidized ferredoxin + H2O (R05884, EC 1.17.7.4). Catalysed by 4-hydroxy-3-methylbut-2-en-1-yl diphosphate reductase: ispH (G4G71_27780).
Step 8: Isopentenyl diphosphate <=> Dimethylallyl diphosphate (R01123, EC 5.3.3.2). Catalysed by isopentenyl-diphosphate Delta-isomerase: idi (G4G71_06540).

C10-C20 isoprenoid biosynthesis, bacteria (module M00364, complete in this genome):
Step 1: Dimethylallyl diphosphate + Isopentenyl diphosphate => Geranyl diphosphate. Dimethylallyl diphosphate + Isopentenyl diphosphate <=> Diphosphate + Geranyl diphosphate (R01658, EC 2.5.1.1). Catalysed by geranylgeranyl diphosphate synthase, type II: ispA (G4G71_28350).
Step 2: Geranyl diphosphate + Isopentenyl diphosphate => trans,trans-Farnesyl diphosphate. Geranyl diphosphate + Isopentenyl diphosphate <=> Diphosphate + trans,trans-Farnesyl diphosphate (R02003, EC 2.5.1.10). Catalysed by geranylgeranyl diphosphate synthase, type II: ispA.
Step 3: trans,trans-Farnesyl diphosphate + Isopentenyl diphosphate => Geranylgeranyl diphosphate. trans,trans-Farnesyl diphosphate + Isopentenyl diphosphate <=> Diphosphate + Geranylgeranyl diphosphate (R02061, EC 2.5.1.29). Catalysed by geranylgeranyl diphosphate synthase, type II: ispA.

Further reactions:
* Acetyl-CoA <=> Acetoacetyl-CoA. 2 Acetyl-CoA <=> CoA + Acetoacetyl-CoA (R00238, EC 2.3.1.16, 2.3.1.9). Catalysed by acetyl-CoA C-acetyltransferase: G4G71_06765, G4G71_07430, G4G71_08450, G4G71_08590, G4G71_11965, G4G71_14985, G4G71_17145, G4G71_22755, G4G71_12540.
* trans-Anhydromevalonate 5-phosphate => Isopentenyl phosphate. trans-Anhydromevalonate 5-phosphate <=> Isopentenyl phosphate + CO2 (R12895, EC 4.1.1.126). Catalysed by flavin prenyltransferase: G4G71_28245.
* 1-Hydroxy-2-methyl-2-butenyl 4-diphosphate => Dimethylallyl diphosphate. Dimethylallyl diphosphate + 2 Oxidized ferredoxin + H2O <=> 1-Hydroxy-2-methyl-2-butenyl 4-diphosphate + 2 Reduced ferredoxin + 2 H+ (R08210, EC 1.17.7.4). Catalysed by 4-hydroxy-3-methylbut-2-en-1-yl diphosphate reductase: ispH.
* trans,trans-Farnesyl diphosphate => di-trans,poly-cis-Undecaprenyl diphosphate. trans,trans-Farnesyl diphosphate + 8 Isopentenyl diphosphate <=> di-trans,poly-cis-Undecaprenyl diphosphate + 8 Diphosphate (R06447, EC 2.5.1.31). Catalysed by undecaprenyl diphosphate synthase: uppS (G4G71_24675).
* trans,trans-Farnesyl diphosphate => all-trans-Octaprenyl diphosphate. trans,trans-Farnesyl diphosphate + 5 Isopentenyl diphosphate <=> all-trans-Octaprenyl diphosphate + 5 Diphosphate (R09248, EC 2.5.1.90). Catalysed by octaprenyl-diphosphate synthase: G4G71_27840.

Modules complete in this genome:
* C10-C20 isoprenoid biosynthesis, bacteria (M00364)
* C5 isoprenoid biosynthesis, non-mevalonate pathway (M00096)
